Organism: Lacimicrobium alkaliphilum YelD216, genome GCF_001466725.1 (Gammaproteobacteria); 14 of 15 orthologous groups of one pathway present.

- AccA, Acetyl-CoA carboxylase alpha subunit (COG0825; EC 6.4.1.2): AT746_RS05450 (WP_062477549.1, 318 aa)
- AccB, Biotin carboxyl carrier protein (COG0511): AT746_RS13595 (WP_062481179.1, 593 aa), AT746_RS17220 (WP_062482942.1, 151 aa)
- AccC, Biotin carboxylase (COG0439; EC 6.3.4.14): AT746_RS17225 (WP_062482945.1, 449 aa)
- AccD, Acetyl-CoA carboxylase beta subunit (COG0777; EC 6.4.1.2): AT746_RS05160 (WP_062477387.1, 283 aa)
- FabD, Malonyl CoA-acyl carrier protein transacylase (COG0331; EC 2.3.1.39): AT746_RS08965 (WP_062479408.1, 311 aa), AT746_RS17810 (WP_062483204.1, 347 aa)
- FabH, 3-oxoacyl-[acyl-carrier-protein] synthase III (COG0332; EC 2.3.1.41;EC 2.3.1.180): AT746_RS08960 (WP_062479404.1, 319 aa), AT746_RS14680 (WP_062481587.1, 375 aa)
- FabG, 3-oxoacyl-[acyl-carrier-protein] reductase (COG1028; EC 1.1.1.100): AT746_RS01710 (WP_062475580.1, 253 aa), AT746_RS02400 (WP_062475936.1, 239 aa), AT746_RS02835 (WP_062476131.1, 253 aa), AT746_RS08630 (WP_062479195.1, 247 aa), AT746_RS08670 (WP_062479218.1, 253 aa), AT746_RS08970 (WP_062479411.1, 245 aa), AT746_RS09135 (WP_062479489.1, 249 aa), AT746_RS10135 (WP_062479946.1, 253 aa), AT746_RS11460 (WP_062484166.1, 221 aa), AT746_RS12885 (WP_062480926.1, 241 aa), AT746_RS15615 (WP_062482084.1, 236 aa), AT746_RS15795 (WP_062482176.1, 255 aa), AT746_RS16765 (WP_197414283.1, 259 aa), AT746_RS17445 (WP_062483061.1, 258 aa)
- FabA, 3-hydroxymyristoyl/3-hydroxydecanoyl-[acyl carrier protein] dehydratase (COG0764; EC 4.2.1.59): AT746_RS05425 (WP_062477538.1, 148 aa), AT746_RS09575 (WP_062479707.1, 172 aa)
- FabB, 3-oxoacyl-[acyl-carrier-protein] synthase (COG0304; EC 2.3.1.41): AT746_RS05125 (WP_062477376.1, 404 aa), AT746_RS08980 (WP_062479416.1, 412 aa)
- PaaJ, Acetyl-CoA acetyltransferase (COG0183; EC 2.3.1.9): AT746_RS06300 (WP_062477946.1, 441 aa), AT746_RS08780 (WP_062479292.1, 392 aa), AT746_RS17465 (WP_062483072.1, 400 aa), AT746_RS17470 (WP_062484371.1, 408 aa), AT746_RS17485 (WP_062483081.1, 415 aa), AT746_RS18400 (WP_062483421.1, 387 aa)
- FadB, 3-hydroxyacyl-CoA dehydrogenase (COG1250; EC 1.1.1.35): AT746_RS06305 (WP_062477947.1, 706 aa), AT746_RS18405 (WP_062483423.1, 713 aa)
- CaiD, Enoyl-CoA hydratase/carnithine racemase (COG1024; EC 4.2.1.17;EC 4.2.1.149): AT746_RS04485 (WP_062477022.1, 271 aa), AT746_RS06305 (WP_062477947.1, 706 aa), AT746_RS08760 (WP_062479280.1, 262 aa), AT746_RS10145 (WP_062479950.1, 381 aa), AT746_RS11640 (WP_062480493.1, 254 aa), AT746_RS18405 (WP_062483423.1, 713 aa)
- CaiA, Acyl-CoA dehydrogenase (COG1960; EC 1.3.99.-): AT746_RS01755 (WP_062475600.1, 410 aa), AT746_RS08770 (WP_062479286.1, 389 aa), AT746_RS09300 (WP_062479584.1, 820 aa), AT746_RS10150 (WP_062479952.1, 385 aa), AT746_RS16465 (WP_062482554.1, 552 aa), AT746_RS17430 (WP_062483052.1, 597 aa), AT746_RS17455 (WP_062483067.1, 413 aa)
- AcpP, Acyl carrier protein (COG0236): AT746_RS08975 (WP_062479413.1, 79 aa)
Not found in this genome: FabI (COG0623)

Pathway or system: Fatty acids biosynthesis.
